EMBL GEMs Mesorhizobium plurifarium: Glycolysis
Organism: Mesorhizobium plurifarium
3 reactions and 4 genes.
The model file names no subsystems; reactions are grouped by the subsystem or pathway that their identifiers have in BiGG, VMH, KEGG or MetaCyc, so a group may be only a fragment of its pathway.

1. Dehydrogluconokinase (2DHGLCK), EC 2.7.1.13
   ATP + 2 H+ + 2-Dehydro-D-gluconate -> ADP + 6-Phospho-2-dehydro-D-gluconate  (cytosol)
   Genes: MPLDJ20_RS00970 [WP_040980119_1]

2. Phosphogluconate 2 dehydrogenase (PGLCNDH), EC 1.1.1.43
   NADPH + 6-Phospho-2-dehydro-D-gluconate <-> 6-Phospho-D-gluconate + 2 H+ + NADP+  (cytosol)
   Genes: MPLDJ20_RS17150 [WP_040985920_1]

3. GADktpp, EC 1.1.99.3
   FAD [cytosol] + D-Gluconate [periplasm] <-> FADH2 [cytosol] + 2-Dehydro-D-gluconate [periplasm]
   Genes: MPLDJ20_RS20195 [WP_040987139_1] and MPLDJ20_RS32210 [WP_040991323_1]